Cellular respiration > oxidative phosphorylation > cytochrome c > CCM cytochrome c maturation system (system I) > CcmABC complex
Saccharum spontaneum, MapMan bin assignment (PLAZA 5.0)

Identifier: 2.4.4.2.1
Parent bin: Cellular respiration > oxidative phosphorylation > cytochrome c > CCM cytochrome c maturation system (system I)
Child terms with annotated genes: Cellular respiration > oxidative phosphorylation > cytochrome c > CCM cytochrome c maturation system (system I) > CcmABC complex > ATP-binding component CcmA (5)

Cellular respiration > oxidative phosphorylation > cytochrome c > CCM cytochrome c maturation system (system I) > CcmABC complex > ATP-binding component CcmA (5):
- Sspon.02G0016980-4D
- Sspon.05G0003240-1P
- Sspon.05G0003240-2C
- Sspon.05G0003240-3D
- Sspon.05G0003240-1A
